superpathway of heme biosynthesis from uroporphyrinogen-III

Organism: Escherichia coli Nissle 1917
Source: ECOL316435-WGSCyc 22.0 (computationally predicted pathway/genome database)

Identifier: PWY0-1415
Pathway class: Heme b Biosynthesis
Sub-pathways: heme biosynthesis from uroporphyrinogen-III II
Linked pathways: uroporphyrinogen-III -> tetrapyrrole biosynthesis I (from glutamate)
Evidence: computational

Reaction steps:
1. coproporphyrinogen III + oxygen + 2 H+ => protoporphyrinogen IX + 2 CO2 + 2 H2O (EC 1.3.3.3; RXN0-1461)
   enzyme: Coproporphyrinogen III oxidase, aerobic, encoded by GNBM-423
   follows step 3
2. protoporphyrinogen IX + 3 oxygen => protoporphyrin IX + 3 hydrogen peroxide (EC 1.3.3.4; PROTOPORGENOXI-RXN)
   no enzyme is linked to this step in the database
[heme biosynthesis from uroporphyrinogen-III II]
3. uroporphyrinogen-III + 4 H+ => coproporphyrinogen III + 4 CO2 (EC 4.1.1.37; UROGENDECARBOX-RXN)
   enzyme: Uroporphyrinogen III decarboxylase, encoded by GNBM-4539
4. 2 S-adenosyl-L-methionine + coproporphyrinogen III => protoporphyrinogen IX + 2 CO2 + 2 L-methionine + 2 5'-deoxyadenosine (EC 1.3.99.22; HEMN-RXN)
   enzyme: Coproporphyrinogen III oxidase,oxygen-independent, encoded by GNBM-4437
5. protoporphyrinogen IX + 3 menaquinone => protoporphyrin IX + 3 menaquinol (EC 1.3.5.3; RXN0-6259)
   no enzyme is linked to this step in the database
6. protoporphyrin IX + Fe2+ => protoheme IX + 2 H+ (EC 4.99.1.1; PROTOHEMEFERROCHELAT-RXN)
   enzyme: Ferrochelatase, protoheme ferro-lyase, encoded by GNBM-1595

Genes (4): GNBM-423, GNBM-4539, GNBM-4437, GNBM-1595
